Organism: Catellatospora chokoriensis. Proteins placed by automatic annotation (unreviewed entries).

Sub-pathway: D-glyceraldehyde 3-phosphate and beta-D-fructose 6-phosphate from D-ribose 5-phosphate and D-xylulose 5-phosphate (non-oxidative stage)
Step 2 of 3: transaldolase (EC 2.2.1.2). Genes: tal2 (Cch02nite_01770, A0A8J3JXC1)
  D-sedoheptulose 7-phosphate + D-glyceraldehyde 3-phosphate = D-erythrose 4-phosphate + beta-D-fructose 6-phosphate [RHEA:17053]

Sub-pathway: D-ribulose 5-phosphate from D-glucose 6-phosphate (oxidative stage)
Step 1 of 3: glucose-6-phosphate dehydrogenase (NADP(+)) (EC 1.1.1.49); glucose-6-phosphate dehydrogenase [NAD(P)(+)] (EC 1.1.1.363). Genes: zwf1 (Cch02nite_22880, A0A8J3JUP4), zwf (Cch02nite_01790, A0A8J3NQ78)
  D-glucose 6-phosphate + NADP(+) = 6-phospho-D-glucono-1,5-lactone + NADPH + H(+) [RHEA:15841]
Step 2 of 3: 6-phosphogluconolactonase (EC 3.1.1.31). Genes: pgl (Cch02nite_01810, A0A8J3JTS0)
  6-phospho-D-glucono-1,5-lactone + H2O = 6-phospho-D-gluconate + H(+) [RHEA:12556]

Pathway: pentose phosphate pathway (carbohydrate degradation) in Catellatospora chokoriensis.
